Organism: Spinactinospora alkalitolerans. Proteins placed by automatic annotation (unreviewed entries).

Member: trehalose-phosphatase (EC 3.1.3.12). Genes: HDA32_000282 (A0A852TQR8)
  alpha,alpha-trehalose 6-phosphate + H2O = alpha,alpha-trehalose + phosphate [RHEA:23420]
Other members. Genes: HDA32_002405 (A0A852TV59)

Pathway: trehalose biosynthesis (glycan biosynthesis) in Spinactinospora alkalitolerans.
